Organism: Miscanthus sinensis
Source: MapMan bin assignment (PLAZA 5.0)

Genes assigned to this bin (5):
Misin07G407100, Misin07G407500, Misin11G129100, Misin12G136300, MisinT467300

MapMan bin: RNA processing > RNA chaperone activities > RNA chaperone (LA/IRP2)
Identifier: 16.7.3
Parent bin: RNA processing > RNA chaperone activities
